Pyrimidine metabolism in Ixodes scapularis
Subsystem of Path2Models BMID000000141929, a genome-scale metabolic model of Ixodes scapularis. It holds 70 reactions and 71 genes.
The model assigns no subsystems; reactions are grouped by the KEGG pathway of their KEGG reaction, so a group may be only a fragment of its pathway. Arrows are two-way because the pipeline did not curate directions.

- orotate + 5-phosphoribosyl diphosphate <=> diphosphate(3-) + orotidine 5'-phosphate(3-) in the intracellular. Orotidine-5'-phosphate:diphosphate phospho-alpha-D-ribosyl-transferase (EC 2.4.2.10), encoded by IscW_ISCW004439. KEGG R01870.
- H(+) + orotidine 5'-phosphate(3-) <=> CO(2) + UMP(2-) in the intracellular. orotidine-5'-phosphate carboxy-lyase (UMP-forming) (EC 4.1.1.23), encoded by IscW_ISCW004439. KEGG R00965.
- 2 H(+) + H2O + N-carbamoyl-beta-alaninate <=> CO(2) + beta-alanine zwitterion + NH4(+) in the intracellular. N-Carbamoyl-beta-alanine amidohydrolase (EC 3.5.1.6), encoded by IscW_ISCW011368. KEGG R00905.
- 2 H(+) + 3-ureido-isobutyrate + H2O <=> CO(2) + NH4(+) + 3-aminoisobutyric acid in the intracellular. 3-Ureidoisobutyrate amidohydrolase (EC 3.5.1.6), encoded by IscW_ISCW011368. KEGG R04666.
- 2 H(+) + CTP(3-) + ADP + phosphate <=> UTP (3-) + NH4(+) + ATP in the intracellular. UTP:ammonia ligase (ADP-forming) (EC 6.3.4.2), encoded by IscW_ISCW017186. KEGG R00571.
- H(+) + H2O + cytidine <=> NH4(+) + uridine in the intracellular. Cytidine aminohydrolase (EC 3.5.4.5), encoded by IscW_ISCW020026. KEGG R01878.
- H(+) + H2O + 2'-deoxycytidine <=> NH4(+) + 2'-deoxyuridine in the intracellular. Deoxycytidine aminohydrolase (EC 3.5.4.14, 3.5.4.5), encoded by IscW_ISCW020026. KEGG R02485.
- H(+) + dUMP + ADP <=> ATP + 2'-deoxyuridine in the intracellular. ATP:deoxyuridine 5'-phosphotransferase (EC 2.7.1.21, 2.7.1.76), encoded by IscW_ISCW004848 or IscW_ISCW015356. KEGG R02099.
- 2'-deoxyuridine + phosphate <=> uracil + 2-deoxy-alpha-D-ribose 1-phosphate(2-) in the intracellular. deoxyuridine:orthophosphate 2-deoxy-D-ribosyltransferase (EC 2.4.2.1, 2.4.2.2, 2.4.2.23, 2.4.2.4), encoded by IscW_ISCW023993. KEGG R02484.
- uridine + phosphate <=> uracil + alpha-D-ribose 1-phosphate(2-) in the intracellular. Uridine:phosphate alpha-D-ribosyltransferase (EC 2.4.2.2, 2.4.2.3), encoded by IscW_ISCW000033 or IscW_ISCW022798. KEGG R01876.
- H(+) + uracil + NADPH <=> NADP(+) + 5,6-dihydrouracil in the intracellular. 5,6-Dihydrouracil:NADP+ oxidoreductase (EC 1.3.1.1, 1.3.1.2), encoded by IscW_ISCW022746. KEGG R00978.
- H(+) + NADH(2-) + uracil <=> 5,6-dihydrouracil + NAD(+) in the intracellular. 5,6-Dihydrouracil:NAD+ oxidoreductase (EC 1.3.1.1), encoded by IscW_ISCW022746. KEGG R00977.
- H(+) + NADH(2-) + orotate <=> (S)-dihydroorotate + NAD(+) in the intracellular. (S)-dihydroorotate:NAD+ oxidoreductase (EC 1.3.1.14, 1.3.3.2, 1.3.99.11), encoded by IscW_ISCW020699. KEGG R01869.
- H2O + (S)-dihydroorotate <=> H(+) + N-carbamoyl-L-aspartate(2-) in the intracellular. (S)-dihydroorotate amidohydrolase (EC 3.5.2.3), encoded by IscW_ISCW005776. KEGG R01993.
- H(+) + N-carbamoyl-L-aspartate(2-) + phosphate <=> carbamoyl phosphate(2-) + L-aspartate(1-) in the intracellular. carbamoyl-phosphate:L-aspartate carbamoyltransferase (EC 2.1.3.2), encoded by IscW_ISCW005776. KEGG R01397.
- H2O + 2 ATP + L-glutamine zwitterion + bicarbonate <=> 2 H(+) + carbamoyl phosphate(2-) + 2 ADP + L-glutamate + phosphate in the intracellular. hydrogen-carbonate:L-glutamine amido-ligase (ADP-forming, carbamate-phosphorylating) (EC 6.3.5.5), encoded by IscW_ISCW005776. KEGG R00575.
- 2 H(+) + CTP(3-) + ADP + L-glutamate + phosphate <=> UTP (3-) + H2O + ATP + L-glutamine zwitterion in the intracellular. UTP:L-glutamine amido-ligase (ADP-forming) (EC 6.3.4.2), encoded by IscW_ISCW017186. KEGG R00573.
- diphosphate(3-) + A 3'-phosphopolynucleotide <=> UTP (3-) + A 3'-phosphopolynucleotide in the intracellular. UTP:RNA uridylyltransferase (EC 2.7.7.48, 2.7.7.52, 2.7.7.6), encoded by IscW_ISCW000876 or IscW_ISCW001464 or IscW_ISCW004607 or IscW_ISCW004719 or IscW_ISCW004820 or IscW_ISCW007471 or IscW_ISCW007621 or IscW_ISCW008174 or IscW_ISCW008476 or IscW_ISCW009615 or IscW_ISCW009884 or IscW_ISCW011293 or IscW_ISCW011777 or IscW_ISCW012948 or IscW_ISCW015181 or IscW_ISCW015926 or IscW_ISCW016785 or IscW_ISCW018945 or IscW_ISCW020585 or IscW_ISCW021032 or IscW_ISCW021454 or IscW_ISCW021810 or IscW_ISCW023075 or IscW_ISCW023350 or IscW_ISCW023353. KEGG R00443.
- UDP + A 3'-phosphopolynucleotide <=> A 3'-phosphopolynucleotide + phosphate in the intracellular. polyribonucleotide:phosphate uridylyltransferase (EC 2.7.7.8), encoded by IscW_ISCW009086. KEGG R00438.
- A 3'-phosphopolynucleotide + CTP(3-) <=> diphosphate(3-) + A 3'-phosphopolynucleotide in the intracellular. CTP:RNA cytidylyltransferase (DNA-directed) (EC 2.7.7.48, 2.7.7.6), encoded by IscW_ISCW000876 or IscW_ISCW001464 or IscW_ISCW004607 or IscW_ISCW004719 or IscW_ISCW004820 or IscW_ISCW007471 or IscW_ISCW007621 or IscW_ISCW008174 or IscW_ISCW008476 or IscW_ISCW009615 or IscW_ISCW009884 or IscW_ISCW011293 or IscW_ISCW011777 or IscW_ISCW012948 or IscW_ISCW015181 or IscW_ISCW015926 or IscW_ISCW016785 or IscW_ISCW018945 or IscW_ISCW020585 or IscW_ISCW021032 or IscW_ISCW021454 or IscW_ISCW021810 or IscW_ISCW023075 or IscW_ISCW023350 or IscW_ISCW023353. KEGG R00442.
- CDP + A 3'-phosphopolynucleotide <=> A 3'-phosphopolynucleotide + phosphate in the intracellular. polyribonucleotide:phosphate cytidylyltransferase (EC 2.7.7.8), encoded by IscW_ISCW009086. KEGG R00440.
- diphosphate(3-) + DNA <=> dCTP(3-) + DNA in the intracellular. Deoxycytidine triphosphate:DNA deoxynucleotidyltransferase (DNA-directed) (EC 2.7.7.7), encoded by IscW_ISCW002294 or IscW_ISCW002578 or IscW_ISCW003833 or IscW_ISCW009122 or IscW_ISCW010670 or IscW_ISCW012960 or IscW_ISCW020012 or IscW_ISCW023804 or IscW_ISCW009886 or IscW_ISCW022916 or IscW_ISCW022920. KEGG R00377.
- 2 H(+) + dCDP + UMP(2-) <=> uridine + dCTP(3-) in the intracellular. dCTP:uridine 5'-phosphotransferase (EC 2.7.1.48), encoded by IscW_ISCW003812 or IscW_ISCW019521. KEGG R02327.
- 2 H(+) + CMP + dCDP <=> cytidine + dCTP(3-) in the intracellular. dCTP:cytidine 5'-phosphotransferase (EC 2.7.1.48), encoded by IscW_ISCW003812 or IscW_ISCW019521. KEGG R02371.
- H(+) + CMP + ADP <=> ATP + cytidine in the intracellular. ATP:cytidine 5'-phosphotransferase (EC 2.7.1.-, 2.7.1.48, 2.7.1.76), encoded by IscW_ISCW003812 or IscW_ISCW019521. KEGG R00513.
- 2 H(+) + UDP + CMP <=> UTP (3-) + cytidine in the intracellular. UTP:cytidine 5'-phosphotransferase (EC 2.7.1.48), encoded by IscW_ISCW003812 or IscW_ISCW019521. KEGG R00516.
- H(+) + cytidine + GTP <=> H(+) + GDP(2-) + CMP in the intracellular. GTP:cytidine 5'-phosphotransferase (EC 2.7.1.-, 2.7.1.48), encoded by IscW_ISCW003812 or IscW_ISCW019521. KEGG R00517.
- H(+) + uridine + GTP <=> H(+) + GDP(2-) + UMP(2-) in the intracellular. GTP:uridine 5'-phosphotransferase (EC 2.7.1.48), encoded by IscW_ISCW003812 or IscW_ISCW019521. KEGG R00968.
- UDP + ADP <=> ATP + UMP(2-) in the intracellular. ATP:UMP phosphotransferase (EC 2.7.4.14, 2.7.4.22, 2.7.4.25, 2.7.4.4), encoded by IscW_ISCW012446. KEGG R00158.
- UDP + H2O <=> H(+) + UMP(2-) + phosphate in the intracellular. UDP phosphohydrolase (EC 3.1.3.31, 3.6.1.15, 3.6.1.22, 3.6.1.42, 3.6.1.5, 3.6.1.6, 3.6.1.9, 3.6.4.9), encoded by IscW_ISCW018254. KEGG R00155.
- H(+) + ADP + UMP(2-) <=> uridine + ATP in the intracellular. ATP:uridine 5'-phosphotransferase (EC 2.7.1.48), encoded by IscW_ISCW003812 or IscW_ISCW019521. KEGG R00964.
- 2 H(+) + UDP + UMP(2-) <=> UTP (3-) + uridine in the intracellular. UTP:uridine 5'-phosphotransferase (EC 2.7.1.48), encoded by IscW_ISCW003812 or IscW_ISCW019521. KEGG R00967.
- 2 H(+) + UMP(2-) + IDP <=> uridine + ITP(3-) in the intracellular. ITP:uridine 5'-phosphotransferase (EC 2.7.1.48), encoded by IscW_ISCW003812 or IscW_ISCW019521. KEGG R00970.
- 2 H(+) + CMP + IDP <=> cytidine + ITP(3-) in the intracellular. ITP:cytidine 5'-phosphotransferase (EC 2.7.1.48), encoded by IscW_ISCW003812 or IscW_ISCW019521. KEGG R00962.
- H(+) + CMP + dADP <=> dATP + cytidine in the intracellular. dATP:cytidine 5'-phosphotransferase (EC 2.7.1.48), encoded by IscW_ISCW003812 or IscW_ISCW019521. KEGG R01548.
- 2 H(+) + CMP + dGDP <=> cytidine + dGTP(3-) in the intracellular. dGTP:cytidine 5'-phosphotransferase (EC 2.7.1.48), encoded by IscW_ISCW003812 or IscW_ISCW019521. KEGG R02091.
- 2 H(+) + dTDP + CMP <=> cytidine + dTTP(3-) in the intracellular. dTTP:cytidine 5'-phosphotransferase (EC 2.7.1.48), encoded by IscW_ISCW003812 or IscW_ISCW019521. KEGG R02096.
- 2 H(+) + CMP + dUDP <=> cytidine + dUTP(3-) in the intracellular. dUTP:cytidine 5'-phosphotransferase (EC 2.7.1.48), encoded by IscW_ISCW003812 or IscW_ISCW019521. KEGG R02372.
- H2O + CMP <=> cytidine + phosphate in the intracellular. Cytidine-5'-monophosphate phosphohydrolase (EC 3.1.3.1, 3.1.3.2, 3.1.3.5), encoded by IscW_ISCW002028 or IscW_ISCW006004 or IscW_ISCW014240 or IscW_ISCW016345 or IscW_ISCW020544 or IscW_ISCW024009. KEGG R00511.
- 2 H(+) + dUDP + UMP(2-) <=> uridine + dUTP(3-) in the intracellular. dUTP:uridine 5'-phosphotransferase (EC 2.7.1.48), encoded by IscW_ISCW003812 or IscW_ISCW019521. KEGG R02332.
- H2O + dUTP(3-) <=> H(+) + diphosphate(3-) + dUMP in the intracellular. dUTP nucleotidohydrolase (EC 3.6.1.19, 3.6.1.23), encoded by IscW_ISCW021273 or IscW_ISCW022372. KEGG R02100.
- dUDP + ADP <=> dUMP + ATP in the intracellular. ATP:dUMP phosphotransferase (EC 2.7.4.14, 2.7.4.22, 2.7.4.25, 2.7.4.4, 2.7.4.9, 2.7.4.-), encoded by IscW_ISCW020200. KEGG R02098.
- (6R)-5,10-methylenetetrahydrofolate + dUMP <=> dTMP + dihydrofolate(2-) in the intracellular. 5,10-Methylenetetrahydrofolate:dUMP C-methyltransferase (EC 2.1.1.45), encoded by IscW_ISCW000960 or IscW_ISCW024938. KEGG R02101.
- dTDP + ADP <=> dTMP + ATP in the intracellular. ATP:dTMP phosphotransferase (EC 2.7.4.12, 2.7.4.9), encoded by IscW_ISCW020200. KEGG R02094.
- H2O + dTMP <=> thymidine + phosphate in the intracellular. Thymidylate 5'-phosphohydrolase (EC 3.1.3.35, 3.1.3.5), encoded by IscW_ISCW002028 or IscW_ISCW006004 or IscW_ISCW014240 or IscW_ISCW016345 or IscW_ISCW020544 or IscW_ISCW024009. KEGG R01569.
- H(+) + dTMP + ADP <=> ATP + thymidine in the intracellular. ATP:thymidine 5'-phosphotransferase (EC 2.7.1.21), encoded by IscW_ISCW004848 or IscW_ISCW015356. KEGG R01567.
- diphosphate(3-) + DNA <=> dTTP(3-) + DNA in the intracellular. deoxythymidine triphosphate:DNA deoxynucleotidyltransferase (DNA-directed) (EC 2.7.7.7), encoded by IscW_ISCW002294 or IscW_ISCW002578 or IscW_ISCW003833 or IscW_ISCW009122 or IscW_ISCW010670 or IscW_ISCW012960 or IscW_ISCW020012 or IscW_ISCW023804 or IscW_ISCW009886 or IscW_ISCW022916 or IscW_ISCW022920. KEGG R00378.
- 2 H(+) + dTDP + UMP(2-) <=> uridine + dTTP(3-) in the intracellular. dTTP:uridine 5'-phosphotransferase (EC 2.7.1.48), encoded by IscW_ISCW003812 or IscW_ISCW019521. KEGG R02097.
- H(+) + dTDP + ATP <=> dTTP(3-) + ADP in the intracellular. ATP:dTDP phosphotransferase (EC 2.7.4.6), encoded by IscW_ISCW004145 or IscW_ISCW023074. KEGG R02093.
- H(+) + dADP + UMP(2-) <=> dATP + uridine in the intracellular. dATP:uridine 5'-phosphotransferase (EC 2.7.1.48), encoded by IscW_ISCW003812 or IscW_ISCW019521. KEGG R01549.
- 2 H(+) + dGDP + UMP(2-) <=> uridine + dGTP(3-) in the intracellular. dGTP:uridine 5'-phosphotransferase (EC 2.7.1.48), encoded by IscW_ISCW003812 or IscW_ISCW019521. KEGG R01880.
- H2O + UMP(2-) <=> uridine + phosphate in the intracellular. Uridine 5'-monophosphate phosphohydrolase (EC 3.1.3.1, 3.1.3.2, 3.1.3.25, 3.1.3.31, 3.1.3.5, 3.1.4.16), encoded by IscW_ISCW002028 or IscW_ISCW006004 or IscW_ISCW014240 or IscW_ISCW016345 or IscW_ISCW020544 or IscW_ISCW024009. KEGG R00963.
- H(+) + diphosphate(3-) + UMP(2-) <=> UTP (3-) + H2O in the intracellular. Uridine triphosphate pyrophosphohydrolase (EC 3.1.3.31, 3.1.4.1, 3.6.1.19, 3.6.1.23, 3.6.1.8, 3.6.1.9), encoded by IscW_ISCW022372. KEGG R00662.
- H(+) + UDP + ATP <=> UTP (3-) + ADP in the intracellular. ATP:UDP phosphotransferase (EC 2.7.4.6), encoded by IscW_ISCW004145 or IscW_ISCW023074. KEGG R00156.
- H(+) + ATP + dUDP <=> dUTP(3-) + ADP in the intracellular. ATP:dUDP phosphotransferase (EC 2.7.4.6), encoded by IscW_ISCW004145 or IscW_ISCW023074. KEGG R02331.
- H2O + UDP-D-glucose(2-) <=> 2 H(+) + UMP(2-) + alpha-D-glucose 1-phosphate(2-) in the intracellular. UDP-glucose glucophosphohydrolase (EC 3.6.1.45, 3.6.1.8, 3.6.1.9), encoded by IscW_ISCW013243. KEGG R00287.
- H(+) + ATP + dCDP <=> dCTP(3-) + ADP in the intracellular. ATP:dCDP phosphotransferase (EC 2.7.4.6), encoded by IscW_ISCW004145 or IscW_ISCW023074. KEGG R02326.
- orotate + a quinol <=> a quinone + (S)-dihydroorotate in the intracellular. (S)-dihydroorotate:quinone oxidoreductase (EC 1.3.5.2), encoded by IscW_ISCW020699. KEGG R01868.
- orotate + succinate(2-) <=> (S)-dihydroorotate + fumarate(2-) in the intracellular. (S)-dihydroorotate:fumarate oxidoreductase (EC 1.3.98.1), encoded by IscW_ISCW020699. KEGG R01867.
- H(+) + NADH(2-) + thymine <=> 5,6-dihydrothymine + NAD(+) in the intracellular. 5,6-Dihydrothymine:NAD+ oxidoreductase (EC 1.3.1.1), encoded by IscW_ISCW022746. KEGG R01414.
- H(+) + thymine + NADPH <=> NADP(+) + 5,6-dihydrothymine in the intracellular. 5,6-Dihydrothymine:NADP+ oxidoreductase (EC 1.3.1.2), encoded by IscW_ISCW022746. KEGG R01415.
- H(+) + thioredoxin disulfide + NADPH <=> thioredoxin + NADP(+) in the intracellular. NADPH:oxidized-thioredoxin oxidoreductase (EC 1.6.4.5, 1.8.1.9), encoded by IscW_ISCW007974. KEGG R02016.
- thioredoxin + UDP <=> thioredoxin disulfide + H2O + dUDP in the intracellular. 2'-Deoxyuridine 5'-diphosphate:oxidized-thioredoxin 2'-oxidoreductase (EC 1.17.4.1), encoded by IscW_ISCW011079 or IscW_ISCW016837. KEGG R02018.
- thioredoxin + CDP <=> thioredoxin disulfide + H2O + dCDP in the intracellular. 2'-Deoxycytidine diphosphate:oxidized-thioredoxin 2'-oxidoreductase (EC 1.17.4.1), encoded by IscW_ISCW011079 or IscW_ISCW016837. KEGG R02024.
- dCDP + ADP <=> dCMP(2-) + ATP in the intracellular. ATP:dCMP phosphotransferase (EC 2.7.4.14, 2.7.4.25, 2.7.4.-), encoded by IscW_ISCW012446. KEGG R01665.
- H2O + dCMP(2-) <=> 2'-deoxycytidine + phosphate in the intracellular. 2'-Deoxycytidine 5'-monophosphate phosphohydrolase (EC 3.1.3.-, 3.1.3.5), encoded by IscW_ISCW002028 or IscW_ISCW006004 or IscW_ISCW014240 or IscW_ISCW016345 or IscW_ISCW020544 or IscW_ISCW024009. KEGG R01664.
- H2O + dCDP <=> H(+) + dCMP(2-) + phosphate in the intracellular. dCDP nucleotidohydrolase (EC 3.6.1.12, 3.6.1.15, 3.6.1.19, 3.6.1.6, 3.6.1.9), encoded by IscW_ISCW012446. KEGG R01667.
- H2O + pseudouridine 5'-phosphate(2-) <=> uracil + D-ribose 5-phosphate in the intracellular. uracil hydro-lyase (adding D-ribose 5-phosphate;pseudouridine-5'-phosphate-forming) (EC 3.2.-.-, 4.2.1.70), encoded by IscW_ISCW023966. KEGG R01055.
- H(+) + CDP + ATP <=> CTP(3-) + ADP in the intracellular. ATP:CDP phosphotransferase (EC 2.7.4.3, 2.7.4.6), encoded by IscW_ISCW004145 or IscW_ISCW023074. KEGG R00570.
- CDP + ADP <=> ATP + CMP in the intracellular. ATP:CMP phosphotransferase (EC 2.7.4.14, 2.7.4.25, 2.7.4.3), encoded by IscW_ISCW012446. KEGG R00512.